Psme2
Organism: Mus musculus (translated from human by orthology)
Evidence: text mining, prediction, high-throughput screens or automatic expansion of pathway diagrams; not curated as such by hand
Identifier: P97372
Protein name: Proteasome activator complex subunit 2

Text-mined or predicted regulation:
- Transcription factors without a cited paper, each regulates transcription of Psme2: Atf3, Ep300, Esrra, Hnf4g, Jund, Nr3c1, Sin3a, Sp1, Tcf12 [ENCODE-proximal]; E2f4, Stat1 [ARACNe-GTEx, PAZAR, DoRothEA confidence D]; Egr1, Ets1, Fos, Tfap2c [PAZAR, DoRothEA confidence D]; Hnf4a [ENCODE-proximal, PAZAR, DoRothEA confidence D]